# Pentose phosphate pathway - Mycoplasma cottewii
KEGG pathway mcot00030
Organism: Mycoplasma cottewii (Prokaryotes > Bacteria > Mycoplasmatota > Mycoplasma)
Genes are placed on KEGG's reference pathway by orthology. The organism may not use every step.
Class: Metabolism > Carbohydrate metabolism

The pentose phosphate pathway is a process of glucose turnover that produces NADPH as reducing equivalents and pentoses as essential parts of nucleotides. There are two different phases in the pathway. One is irreversible oxidative phase in which glucose-6P is converted to ribulose-5P by oxidative decarboxylation, and NADPH is generated. The other is reversible non-oxidative phase in which phosphorylated sugars are interconverted to generate xylulose-5P, ribulose-5P, and ribose-5P. Phosphoribosyl pyrophosphate (PRPP) formed from ribose-5P is an activated compound used in the biosynthesis of histidine and purine/pyrimidine nucleotides. This pathway map also shows the Entner-Doudoroff pathway where 6-P-gluconate is dehydrated and then cleaved into pyruvate and glyceraldehyde-3P.

Pentose phosphate pathway (Pentose phosphate cycle) (module M00004, partly present):
(1) beta-D-Glucose 6-phosphate => D-Glucono-1,5-lactone 6-phosphate. Reaction R02736 or R10907. No gene is listed for this step.
(2) D-Glucono-1,5-lactone 6-phosphate => 6-Phospho-D-gluconate. Reaction R02035. No gene is listed for this step.
(3) 6-Phospho-D-gluconate => D-Ribulose 5-phosphate. Reaction R01528 or R10221. No gene is listed for this step.
(4) D-Ribulose 5-phosphate <=> D-Xylulose 5-phosphate (R01529, EC 5.1.3.1). Catalysed by ribulose-phosphate 3-epimerase: rpe (NX779_02915).
(5) From the product of step 3: D-Ribulose 5-phosphate <=> D-Ribose 5-phosphate. D-Ribose 5-phosphate <=> D-Ribulose 5-phosphate (R01056, EC 5.3.1.6). Catalysed by ribose 5-phosphate isomerase B: rpiB (NX779_00605).
(6) D-Ribose 5-phosphate + D-Xylulose 5-phosphate <=> Sedoheptulose 7-phosphate + D-Glyceraldehyde 3-phosphate. Sedoheptulose 7-phosphate + D-Glyceraldehyde 3-phosphate <=> D-Ribose 5-phosphate + D-Xylulose 5-phosphate (R01641, EC 2.2.1.1). Catalysed by transketolase: tkt (NX779_01340).
(7) Sedoheptulose 7-phosphate + D-Glyceraldehyde 3-phosphate <=> D-Erythrose 4-phosphate + D-Fructose 6-phosphate. Reaction R08575. No gene is listed for this step.
(8) D-Erythrose 4-phosphate + D-Xylulose 5-phosphate <=> D-Fructose 6-phosphate + D-Glyceraldehyde 3-phosphate. D-Fructose 6-phosphate + D-Glyceraldehyde 3-phosphate <=> D-Erythrose 4-phosphate + D-Xylulose 5-phosphate (R01067, EC 2.2.1.1). Catalysed by transketolase: tkt.
(9) D-Fructose 6-phosphate <=> alpha-D-Glucose 6-phosphate. alpha-D-Glucose 6-phosphate <=> D-Fructose 6-phosphate (R13199, EC 5.3.1.9). Catalysed by glucose-6-phosphate isomerase: NX779_03270.
(10) alpha-D-Glucose 6-phosphate <=> beta-D-Glucose 6-phosphate (R02739, EC 5.3.1.9). Catalysed by glucose-6-phosphate isomerase: NX779_03270.

Formaldehyde assimilation, ribulose monophosphate pathway (module M00345, partly present):
(1) D-Ribulose 5-phosphate + Formaldehyde <=> D-arabino-Hex-3-ulose 6-phosphate. Reaction R05338. No gene is listed for this step.
(2) D-arabino-Hex-3-ulose 6-phosphate <=> D-Fructose 6-phosphate. Reaction R05339. No gene is listed for this step.
(3) D-Fructose 6-phosphate => D-Fructose 1,6-bisphosphate. ATP + D-Fructose 6-phosphate <=> ADP + D-Fructose 1,6-bisphosphate (R00756, EC 2.7.1.11). Catalysed by 6-phosphofructokinase 1: pfkA (NX779_01010).
(4) D-Fructose 1,6-bisphosphate <=> D-Glyceraldehyde 3-phosphate. D-Fructose 1,6-bisphosphate <=> Glycerone phosphate + D-Glyceraldehyde 3-phosphate (R01068, EC 4.1.2.13). Catalysed by fructose-bisphosphate aldolase, class II: fba (NX779_04275).

Further reactions:
  D-Ribose 5-phosphate <=> 5-Phospho-alpha-D-ribose 1-diphosphate. ATP + D-Ribose 5-phosphate <=> AMP + 5-Phospho-alpha-D-ribose 1-diphosphate (R01049, EC 2.7.6.1). Catalysed by ribose-phosphate pyrophosphokinase: NX779_00370.
  D-Glyceraldehyde 3-phosphate => 3-Phospho-D-glycerate. D-Glyceraldehyde 3-phosphate + NADP+ + H2O <=> 3-Phospho-D-glycerate + NADPH + H+ (R01058, EC 1.2.1.9). Catalysed by glyceraldehyde-3-phosphate dehydrogenase (NADP+): NX779_01160.
  alpha-D-Glucose 6-phosphate <=> beta-D-Fructose 6-phosphate (R02740, EC 5.3.1.9). Catalysed by glucose-6-phosphate isomerase: NX779_03270.
  alpha-D-Ribose 1-phosphate <=> D-Ribose 5-phosphate (R01057, EC 5.4.2.2). Catalysed by phosphoglucomutase: NX779_04095.
  2-Deoxy-D-ribose 5-phosphate <=> D-Glyceraldehyde 3-phosphate. 2-Deoxy-D-ribose 5-phosphate <=> D-Glyceraldehyde 3-phosphate + Acetaldehyde (R01066, EC 4.1.2.4). Catalysed by deoxyribose-phosphate aldolase: deoC (NX779_04090).

Modules complete in this genome:
  PRPP biosynthesis, ribose-5P => PRPP (M00005)
